Organism: Bos indicus. Proteins placed by automatic annotation (unreviewed entries).

Sub-pathway: D-fructose 6-phosphate from N-acetylneuraminate
Step 4 of 5: N-acetylglucosamine-6-phosphate deacetylase (EC 3.5.1.25). Genes: AMDHD2 (A0A6P5E2A7)
  N-acetyl-D-glucosamine 6-phosphate + H2O = D-glucosamine 6-phosphate + acetate [RHEA:22936]

Pathway: N-acetylneuraminate degradation (amino-sugar metabolism) in Bos indicus.
